Methionine biosynthesis in Desulfurococcus amylolyticus 1221n

Genome GCF_000020905.1 (Crenarchaeota); 1 of 10 orthologous groups present.

- MetK2, Archaeal S-adenosylmethionine synthetase (COG1812; EC 2.5.1.6): DKAM_RS00120 (WP_237697106.1, 399 aa)
  L-methionine + ATP + H2O = S-adenosyl-L-methionine + phosphate + diphosphate
Not found in this genome: ThrA (COG0460), MetA (COG1897), MetC (COG0626), MET2 (COG2021), MET17 (COG2873), MetE (COG0620), MetH1 (COG0646), MetH2 (COG1410), MetK (COG0192)
